Oryzalexin S biosynthesis

Organism: Ficus carica
Source: Plant Reactome R-FCR-1119521; GO: diterpene phytoalexin biosynthetic process (GO:0051502)

Inferred computationally, by protein orthology, from the curated rice pathway; names of forms and residue numbers follow that pathway's proteins.

Parent pathway: Secondary metabolism

Steps:

(1) syn-copalyl diphosphate->stemar-13-ene
syn-copalyl diphosphate => stemar-13-ene
Takes place in: plastid stroma
Enzyme or catalyst: FCD_00018675
Where:
  syn-copalyl diphosphate = 5alpha,9beta,10alpha-labda-8(20),13-dien-15-yl diphosphate

Genes (1): FCD_00018675